Thiamine metabolism in Bacteroides uniformis ERR1022271
Subsystem of AGORA2 Bacteroides uniformis ERR1022271, a genome-scale metabolic model of Bacteroides uniformis ERR1022271, version 2.01. It holds 8 reactions and 8 genes.

1. 4-amino-5-hydroxymethyl-2-methylpyrimidine synthetase
   5-amino-1-(5-phospho-D-ribosyl)imidazole + H2O → 4-Amino-5-hydroxymethyl-2-methylpyrimidine + glycolaldehyde + 0.5 O2 + phosphate  (cytosol)
   Genes: ERR1022271.contigs.RAST.CDS.4003

2. hydroxymethylpyrimidine kinase (ATP), EC 2.7.1.49
   4-Amino-5-hydroxymethyl-2-methylpyrimidine + ATP → 4-Amino-2-methyl-5-phosphomethylpyrimidine + ADP + H+  (cytosol)
   Genes: ERR1022271.contigs.RAST.CDS.3999

3. phosphomethylpyrimidine kinase, EC 2.7.4.7
   4-Amino-2-methyl-5-phosphomethylpyrimidine + ATP → 2-Methyl-4-amino-5-hydroxymethylpyrimidine diphosphate + ADP  (cytosol)
   Genes: ERR1022271.contigs.RAST.CDS.3999

4. thiamine-phosphate diphosphorylase, EC 2.5.1.3
   2-Methyl-4-amino-5-hydroxymethylpyrimidine diphosphate + 4-Methyl-5-(2-phosphoethyl)-thiazole + H+ → Diphosphate + Thiamin monophosphate  (cytosol)
   Genes: ERR1022271.contigs.RAST.CDS.4005

5. thiamine-phosphate kinase, EC 2.7.4.16
   ATP + Thiamin monophosphate → ADP + Thiamine diphosphate  (cytosol)
   Genes: ERR1022271.contigs.RAST.CDS.334

6. 4-amino-2-methyl-5-phosphomethylpyrimidine synthetase
   5-amino-1-(5-phospho-D-ribosyl)imidazole + H2O + NAD+ → 4-Amino-2-methyl-5-phosphomethylpyrimidine + 2 Formate + 3 H+ + NADH  (cytosol)

7. thiazole phosphate synthesis
   ATP + L-cysteine + 1-deoxy-D-xylulose 5-phosphate + L-tyrosine → 4-Hydroxy-benzyl alcohol + 4-Methyl-5-(2-phosphoethyl)-thiazole + L-alanine + AMP + CO2 + H2O + H+ + Diphosphate  (cytosol)
   Genes: unknown genes and ERR1022271.contigs.RAST.CDS.4004 and unknown gene and ERR1022271.contigs.RAST.CDS.4001 and ERR1022271.contigs.RAST.CDS.4006

8. Thiamin Pyrophosphokinase (Ec 2.7.6.2)
   ATP + Thiamin → AMP + H+ + Thiamine diphosphate  (cytosol)
   Genes: ERR1022271.contigs.RAST.CDS.3410